Glycine, serine and threonine metabolism - Tateyamaria sp. SN3-11
KEGG pathway tate00260
Organism: Tateyamaria sp. SN3-11 (Prokaryotes > Bacteria > Alphaproteobacteria > Tateyamaria)
The steps and any description are KEGG's general ones. This genome's genes are matched to them by orthology.
Only part of this genome's gene assignments is listed here.
Class: Metabolism > Amino acid metabolism

Serine is derived from 3-phospho-D-glycerate, an intermediate of glycolysis, and glycine is derived from serine. Threonine is an essential amino acid, which animals cannot synthesize. In bacteria and plants, threonine is derived from aspartate.

## Reactions
O-Phospho-L-homoserine => L-Threonine. O-Phospho-L-homoserine + H2O <=> L-Threonine + Orthophosphate (R01466, EC 4.2.3.1). Catalysed by threonine synthase: thrC (ACMHLQ_05555).
Glycine <=> L-Serine. 5,10-Methylenetetrahydrofolate + Glycine + H2O <=> Tetrahydrofolate + L-Serine (R00945, EC 2.1.2.1). Catalysed by glycine hydroxymethyltransferase: glyA (ACMHLQ_17785).
L-Serine => Pyruvate. L-Serine <=> Pyruvate + Ammonia (R00220, EC 4.3.1.19). Catalysed by threonine dehydratase: ACMHLQ_13300, ACMHLQ_18135.
O-Phospho-L-serine => L-Serine. O-Phospho-L-serine + H2O <=> L-Serine + Orthophosphate (R00582, EC 3.1.3.3). Catalysed by phosphoserine phosphatase: serB (ACMHLQ_12140).
Choline => Betaine aldehyde. Choline + Acceptor <=> Betaine aldehyde + Reduced acceptor (R01025, EC 1.1.99.1). Catalysed by choline dehydrogenase: betA (ACMHLQ_05085).
[Protein]-S8-aminomethyldihydrolipoyllysine + Tetrahydrofolate <=> Dihydrolipoylprotein + 5,10-Methylenetetrahydrofolate + Ammonia (R04125, EC 2.1.2.10). Catalysed by glycine cleavage system T protein (aminomethyltransferase): gcvT (ACMHLQ_22810).
Glycine => 5-Aminolevulinate. Succinyl-CoA + Glycine <=> 5-Aminolevulinate + CoA + CO2 (R00830, EC 2.3.1.37). Catalysed by 5-aminolevulinate synthase: hemA (ACMHLQ_00590), hemA (ACMHLQ_02400), hemA (ACMHLQ_08755).
L-Threonine => 2-Oxobutanoate. L-Threonine <=> 2-Oxobutanoate + Ammonia (R00996, EC 4.3.1.19). Catalysed by threonine dehydratase: ACMHLQ_13300, ACMHLQ_18135.
L-Serine => L-Tryptophan. L-Serine + Indoleglycerol phosphate <=> L-Tryptophan + D-Glyceraldehyde 3-phosphate + H2O (R02722, EC 4.2.1.20). Catalysed by tryptophan synthase alpha chain: trpA (ACMHLQ_18365).
2-Phospho-D-glycerate <=> 3-Phospho-D-glycerate (R01518, EC 5.4.2.12). Catalysed by 2,3-bisphosphoglycerate-independent phosphoglycerate mutase: gpmI (ACMHLQ_11540).

## Other genes on the map
gcvH (ACMHLQ_22805): glycine cleavage system H protein [K02437]
